Organism: Leptospira ilyithenensis. Proteins placed by automatic annotation (unreviewed entries).

Sub-pathway: glutathione from L-cysteine and L-glutamate
Step 1 of 2: glutamate--cysteine ligase (EC 6.3.2.2). Genes: gshA (EHS11_14485, A0A4R9LKK8)
  L-cysteine + L-glutamate + ATP = gamma-L-glutamyl-L-cysteine + ADP + phosphate + H(+) [RHEA:13285]

Pathway: glutathione biosynthesis (sulfur metabolism) in Leptospira ilyithenensis.
